AMP biosynthesis via salvage pathway in Endozoicomonas montiporae

Class: Purine metabolism. Proteins placed by automatic annotation (unreviewed entries).

Sub-pathway: AMP from ADP
Step 1 of 1: adenylate kinase (EC 2.7.4.3). Genes: adk (GZ77_12310, A0A081N449)
  AMP + ATP = 2 ADP [RHEA:12973]

Sub-pathway: AMP from adenine
Step 1 of 1: adenine phosphoribosyltransferase (EC 2.4.2.7). Genes: apt (GZ77_16045, A0A081N5R8)
  AMP + diphosphate = 5-phospho-alpha-D-ribose 1-diphosphate + adenine [RHEA:16609]
